EMBL GEMs Deinococcus frigens DSM 12807: Butanoate metabolism
Organism: Deinococcus frigens DSM 12807
4 reactions and 4 genes.
The model file names no subsystems; reactions are grouped by the subsystem or pathway that their identifiers have in BiGG, VMH, KEGG or MetaCyc, so a group may be only a fragment of its pathway.

1. R R  butanediol dehydrogenase (BTDD_RR), EC 1.1.1.4
   Nicotinamide adenine dinucleotide + R R 2 3 Butanediol <=> H+ + Nicotinamide adenine dinucleotide - reduced + R Acetoin  (cytosol)
   Genes: WP_029474705.1

2. Butyrate kinase (BUTKr), EC 2.7.2.7
   ATP + Butyrate (n-C4:0) => ADP + Butanoyl phosphate  (cytosol)
   Genes: WP_029475005.1

3. Phosphate butyryltransferase (PBUTT), EC 2.3.1.19
   Butanoyl-CoA + Phosphate <=> Coenzyme A + Butanoyl phosphate  (cytosol)

4. HCO3 equilibration reaction (HCO3E), EC 4.2.1.1
   CO2 + H2O <=> H+ + Bicarbonate  (cytosol)
   Genes: WP_029474747.1 or WP_051668295.1 (can also be spontaneous)